Base excision repair - Erwinia billingiae
KEGG pathway ebi03410
Organism: Erwinia billingiae (Prokaryotes > Bacteria > Enterobacteria > Erwinia)
Projected from a reference pathway through KEGG orthologs, so not all of it need apply to this organism.
Class: Genetic Information Processing > Replication and repair

[Genes]
  EbC_19440: Endonuclease III [K10773; EC 3.2.2.-, 4.2.99.18]
  ung (EbC_34240): Uracil-DNA-glycosylase [K03648; EC 3.2.2.27]
  mutY (EbC_36790): A/G-specific adenine glycosylase [K03575; EC 3.2.2.31]
  mutM (EbC_00640): Formamidopyrimidine-DNA glycosylase [K10563; EC 3.2.2.23, 4.2.99.18]
  nei (EbC_12930): Endonuclease VIII [K05522; EC 3.2.2.-, 4.2.99.18]
  alkA (EbC_13130): Putative DNA-3-methyladenine glycosidase II [K13529; EC 3.2.2.21]
  EbC_06020: uncharacterized protein [K01246; EC 3.2.2.20]
  Tag (EbC_45440): 3-methyl-adenine DNA glycosylase I [K01246; EC 3.2.2.20]
  mug (EbC_38810): G/U mismatch-specific DNA glycosylase [K03649; EC 3.2.2.28]
  EbC_pEb10201080: Uracil-DNA glycosylase family protein [K21929; EC 3.2.2.27]
  xthA (EbC_24110): Exodeoxyribonuclease III [K01142; EC 3.1.11.2]
  nfo (EbC_29990): Endodeoxyribonuclease IV [K01151; EC 3.1.21.2]
  polA (EbC_00260): DNA polymerase I [K02335; EC 2.7.7.7]
  recJ (EbC_36260): Single-stranded-DNA-specific exonuclease [K07462; EC 3.1.-.-]
  EbC_00470: Putative NAD-dependent DNA ligase [K01972; EC 6.5.1.2]
  ligA (EbC_32700): DNA ligase [K01972; EC 6.5.1.2]
